Organism: Trochodendron aralioides
Source: MapMan bin assignment (PLAZA 5.0)

Genes assigned to this bin (2):
- TAR381G1516
- TAR625G0946

MapMan bin: Protein homeostasis > ubiquitin-proteasome system > ubiquitin-fold protein deconjugation > SUMO deconjugation > protease (SPF)
Identifier: 19.2.3.2.2
Parent bin: Protein homeostasis > ubiquitin-proteasome system > ubiquitin-fold protein deconjugation > SUMO deconjugation
